Methylglyoxal degradation in Sphingopyxis panaciterrulae

Class: Secondary metabolite metabolism. Proteins placed by automatic annotation (unreviewed entries).

Sub-pathway: (R)-lactate from methylglyoxal
Step 2 of 2: hydroxyacylglutathione hydrolase (EC 3.1.2.6). Genes: gloB (FHR21_002900, A0A7W9ERC1)
  an S-(2-hydroxyacyl)glutathione + H2O = a 2-hydroxy carboxylate + glutathione + H(+) [RHEA:21864]
